Exchange/demand reaction in uncultured Blautia sp ERR1022314
Subsystem of AGORA2 uncultured Blautia sp ERR1022314, a genome-scale metabolic model of uncultured Blautia sp ERR1022314, version 2.01. It holds 132 reactions and 201 genes.

1. Demand for ATP, Cytosolic (DM_atp_c_)
   ATP + H2O -> ADP + H+ + phosphate  (cytosol)
   MetaNetX MNXR892

2. DNA replication (dreplication)
   -> DNA replication  (cytosol)
   Genes: (uncultured_Blautia_sp_ERR1022314.RAST.CDS.3802 or uncultured_Blautia_sp_ERR1022314.RAST.CDS.6850) or (uncultured_Blautia_sp_ERR1022314.RAST.CDS.2583 or uncultured_Blautia_sp_ERR1022314.RAST.CDS.6555) or ((uncultured_Blautia_sp_ERR1022314.RAST.CDS.4961 or uncultured_Blautia_sp_ERR1022314.RAST.CDS.2011) and (uncultured_Blautia_sp_ERR1022314.RAST.CDS.4504 or uncultured_Blautia_sp_ERR1022314.RAST.CDS.1984) and (uncultured_Blautia_sp_ERR1022314.RAST.CDS.3611 or uncultured_Blautia_sp_ERR1022314.RAST.CDS.3083 or uncultured_Blautia_sp_ERR1022314.RAST.CDS.6104 or uncultured_Blautia_sp_ERR1022314.RAST.CDS.1690 or uncultured_Blautia_sp_ERR1022314.RAST.CDS.4170) and (uncultured_Blautia_sp_ERR1022314.RAST.CDS.2012 or uncultured_Blautia_sp_ERR1022314.RAST.CDS.4960) and (uncultured_Blautia_sp_ERR1022314.RAST.CDS.5687 or uncultured_Blautia_sp_ERR1022314.RAST.CDS.1669) and (uncultured_Blautia_sp_ERR1022314.RAST.CDS.2027 or uncultured_Blautia_sp_ERR1022314.RAST.CDS.4100) and uncultured_Blautia_sp_ERR1022314.RAST.CDS.2831 and (uncultured_Blautia_sp_ERR1022314.RAST.CDS.5663 or uncultured_Blautia_sp_ERR1022314.RAST.CDS.1660) and (uncultured_Blautia_sp_ERR1022314.RAST.CDS.5664 or uncultured_Blautia_sp_ERR1022314.RAST.CDS.1662) and (uncultured_Blautia_sp_ERR1022314.RAST.CDS.1668 or uncultured_Blautia_sp_ERR1022314.RAST.CDS.5686) and (uncultured_Blautia_sp_ERR1022314.RAST.CDS.367 or uncultured_Blautia_sp_ERR1022314.RAST.CDS.4424 or uncultured_Blautia_sp_ERR1022314.RAST.CDS.1787 or uncultured_Blautia_sp_ERR1022314.RAST.CDS.2754) and (uncultured_Blautia_sp_ERR1022314.RAST.CDS.1871 or uncultured_Blautia_sp_ERR1022314.RAST.CDS.3920) and uncultured_Blautia_sp_ERR1022314.RAST.CDS.6036 and (uncultured_Blautia_sp_ERR1022314.RAST.CDS.835 or uncultured_Blautia_sp_ERR1022314.RAST.CDS.6759 or uncultured_Blautia_sp_ERR1022314.RAST.CDS.1813 or uncultured_Blautia_sp_ERR1022314.RAST.CDS.1417) and (uncultured_Blautia_sp_ERR1022314.RAST.CDS.3507 or uncultured_Blautia_sp_ERR1022314.RAST.CDS.5200 or uncultured_Blautia_sp_ERR1022314.RAST.CDS.604) and (uncultured_Blautia_sp_ERR1022314.RAST.CDS.5225 or uncultured_Blautia_sp_ERR1022314.RAST.CDS.3092) and (uncultured_Blautia_sp_ERR1022314.RAST.CDS.5682 or uncultured_Blautia_sp_ERR1022314.RAST.CDS.923))

3. Protein biosynthesis (pbiosynthesis)
   -> Protein biosynthesis  (cytosol)
   Genes: (uncultured_Blautia_sp_ERR1022314.RAST.CDS.6933 or uncultured_Blautia_sp_ERR1022314.RAST.CDS.4350) or ((uncultured_Blautia_sp_ERR1022314.RAST.CDS.6294 or uncultured_Blautia_sp_ERR1022314.RAST.CDS.219) and (uncultured_Blautia_sp_ERR1022314.RAST.CDS.4707 or uncultured_Blautia_sp_ERR1022314.RAST.CDS.1375) and (uncultured_Blautia_sp_ERR1022314.RAST.CDS.4038 or uncultured_Blautia_sp_ERR1022314.RAST.CDS.614) and uncultured_Blautia_sp_ERR1022314.RAST.CDS.1519 and (uncultured_Blautia_sp_ERR1022314.RAST.CDS.3890 or uncultured_Blautia_sp_ERR1022314.RAST.CDS.3279) and (uncultured_Blautia_sp_ERR1022314.RAST.CDS.3136 or uncultured_Blautia_sp_ERR1022314.RAST.CDS.1077) and (uncultured_Blautia_sp_ERR1022314.RAST.CDS.4696 or uncultured_Blautia_sp_ERR1022314.RAST.CDS.1363) and (uncultured_Blautia_sp_ERR1022314.RAST.CDS.1362 or uncultured_Blautia_sp_ERR1022314.RAST.CDS.4695) and (uncultured_Blautia_sp_ERR1022314.RAST.CDS.1833 or uncultured_Blautia_sp_ERR1022314.RAST.CDS.4956) and uncultured_Blautia_sp_ERR1022314.RAST.CDS.4718 and (uncultured_Blautia_sp_ERR1022314.RAST.CDS.1522 or uncultured_Blautia_sp_ERR1022314.RAST.CDS.4722) and (uncultured_Blautia_sp_ERR1022314.RAST.CDS.5609 or uncultured_Blautia_sp_ERR1022314.RAST.CDS.1619) and (uncultured_Blautia_sp_ERR1022314.RAST.CDS.4351 or uncultured_Blautia_sp_ERR1022314.RAST.CDS.6934) and (uncultured_Blautia_sp_ERR1022314.RAST.CDS.4692 or uncultured_Blautia_sp_ERR1022314.RAST.CDS.1359) and (uncultured_Blautia_sp_ERR1022314.RAST.CDS.2409 or uncultured_Blautia_sp_ERR1022314.RAST.CDS.5232) and (uncultured_Blautia_sp_ERR1022314.RAST.CDS.524 or uncultured_Blautia_sp_ERR1022314.RAST.CDS.5079) and (uncultured_Blautia_sp_ERR1022314.RAST.CDS.5642 or uncultured_Blautia_sp_ERR1022314.RAST.CDS.1634) and (uncultured_Blautia_sp_ERR1022314.RAST.CDS.1520 or uncultured_Blautia_sp_ERR1022314.RAST.CDS.4720) and (uncultured_Blautia_sp_ERR1022314.RAST.CDS.4704 or uncultured_Blautia_sp_ERR1022314.RAST.CDS.1371) and (uncultured_Blautia_sp_ERR1022314.RAST.CDS.6781 or uncultured_Blautia_sp_ERR1022314.RAST.CDS.2611) and (uncultured_Blautia_sp_ERR1022314.RAST.CDS.2224 or uncultured_Blautia_sp_ERR1022314.RAST.CDS.6091) and (uncultured_Blautia_sp_ERR1022314.RAST.CDS.1100 or uncultured_Blautia_sp_ERR1022314.RAST.CDS.4532) and (uncultured_Blautia_sp_ERR1022314.RAST.CDS.2044 or uncultured_Blautia_sp_ERR1022314.RAST.CDS.4954) and (uncultured_Blautia_sp_ERR1022314.RAST.CDS.2720 or uncultured_Blautia_sp_ERR1022314.RAST.CDS.1958) and (uncultured_Blautia_sp_ERR1022314.RAST.CDS.1376 or uncultured_Blautia_sp_ERR1022314.RAST.CDS.4708) and (uncultured_Blautia_sp_ERR1022314.RAST.CDS.4690 or uncultured_Blautia_sp_ERR1022314.RAST.CDS.1357) and (uncultured_Blautia_sp_ERR1022314.RAST.CDS.6776 or uncultured_Blautia_sp_ERR1022314.RAST.CDS.6979) and (uncultured_Blautia_sp_ERR1022314.RAST.CDS.1888 or uncultured_Blautia_sp_ERR1022314.RAST.CDS.4335) and (uncultured_Blautia_sp_ERR1022314.RAST.CDS.4709 or uncultured_Blautia_sp_ERR1022314.RAST.CDS.1377) and (uncultured_Blautia_sp_ERR1022314.RAST.CDS.4694 or uncultured_Blautia_sp_ERR1022314.RAST.CDS.1361) and (uncultured_Blautia_sp_ERR1022314.RAST.CDS.1370 or uncultured_Blautia_sp_ERR1022314.RAST.CDS.4703) and (uncultured_Blautia_sp_ERR1022314.RAST.CDS.1697 or uncultured_Blautia_sp_ERR1022314.RAST.CDS.4099) and (uncultured_Blautia_sp_ERR1022314.RAST.CDS.4334 or uncultured_Blautia_sp_ERR1022314.RAST.CDS.1887) and (uncultured_Blautia_sp_ERR1022314.RAST.CDS.3202 or uncultured_Blautia_sp_ERR1022314.RAST.CDS.380) and (uncultured_Blautia_sp_ERR1022314.RAST.CDS.4705 or uncultured_Blautia_sp_ERR1022314.RAST.CDS.1373) and (uncultured_Blautia_sp_ERR1022314.RAST.CDS.5738 or uncultured_Blautia_sp_ERR1022314.RAST.CDS.1545) and (uncultured_Blautia_sp_ERR1022314.RAST.CDS.4660 or uncultured_Blautia_sp_ERR1022314.RAST.CDS.1929) and (uncultured_Blautia_sp_ERR1022314.RAST.CDS.4701 or uncultured_Blautia_sp_ERR1022314.RAST.CDS.1368) and (uncultured_Blautia_sp_ERR1022314.RAST.CDS.4697 or uncultured_Blautia_sp_ERR1022314.RAST.CDS.1364) and (uncultured_Blautia_sp_ERR1022314.RAST.CDS.4700 or uncultured_Blautia_sp_ERR1022314.RAST.CDS.1367) and (uncultured_Blautia_sp_ERR1022314.RAST.CDS.6939 or uncultured_Blautia_sp_ERR1022314.RAST.CDS.4358) and (uncultured_Blautia_sp_ERR1022314.RAST.CDS.1875 or uncultured_Blautia_sp_ERR1022314.RAST.CDS.4411) and (uncultured_Blautia_sp_ERR1022314.RAST.CDS.4710 or uncultured_Blautia_sp_ERR1022314.RAST.CDS.1378) and (uncultured_Blautia_sp_ERR1022314.RAST.CDS.4693 or uncultured_Blautia_sp_ERR1022314.RAST.CDS.1360) and (uncultured_Blautia_sp_ERR1022314.RAST.CDS.2015 or uncultured_Blautia_sp_ERR1022314.RAST.CDS.6021) and (uncultured_Blautia_sp_ERR1022314.RAST.CDS.613 or uncultured_Blautia_sp_ERR1022314.RAST.CDS.4037) and (uncultured_Blautia_sp_ERR1022314.RAST.CDS.6397 or uncultured_Blautia_sp_ERR1022314.RAST.CDS.1644) and (uncultured_Blautia_sp_ERR1022314.RAST.CDS.3135 or uncultured_Blautia_sp_ERR1022314.RAST.CDS.1078) and (uncultured_Blautia_sp_ERR1022314.RAST.CDS.4699 or uncultured_Blautia_sp_ERR1022314.RAST.CDS.1366) and (uncultured_Blautia_sp_ERR1022314.RAST.CDS.1358 or uncultured_Blautia_sp_ERR1022314.RAST.CDS.4691) and (uncultured_Blautia_sp_ERR1022314.RAST.CDS.4354 or uncultured_Blautia_sp_ERR1022314.RAST.CDS.6935) and (uncultured_Blautia_sp_ERR1022314.RAST.CDS.1518 or uncultured_Blautia_sp_ERR1022314.RAST.CDS.4719) and (uncultured_Blautia_sp_ERR1022314.RAST.CDS.5661 or uncultured_Blautia_sp_ERR1022314.RAST.CDS.1658) and (uncultured_Blautia_sp_ERR1022314.RAST.CDS.1691 or uncultured_Blautia_sp_ERR1022314.RAST.CDS.6105) and (uncultured_Blautia_sp_ERR1022314.RAST.CDS.1982 or uncultured_Blautia_sp_ERR1022314.RAST.CDS.4506) and (uncultured_Blautia_sp_ERR1022314.RAST.CDS.1700 or uncultured_Blautia_sp_ERR1022314.RAST.CDS.5247) and (uncultured_Blautia_sp_ERR1022314.RAST.CDS.3158 or uncultured_Blautia_sp_ERR1022314.RAST.CDS.1831) and (uncultured_Blautia_sp_ERR1022314.RAST.CDS.4955 or uncultured_Blautia_sp_ERR1022314.RAST.CDS.2035) and (uncultured_Blautia_sp_ERR1022314.RAST.CDS.4533 or uncultured_Blautia_sp_ERR1022314.RAST.CDS.1101) and (uncultured_Blautia_sp_ERR1022314.RAST.CDS.6752 or uncultured_Blautia_sp_ERR1022314.RAST.CDS.2573) and (uncultured_Blautia_sp_ERR1022314.RAST.CDS.3865 or uncultured_Blautia_sp_ERR1022314.RAST.CDS.2480) and (uncultured_Blautia_sp_ERR1022314.RAST.CDS.1369 or uncultured_Blautia_sp_ERR1022314.RAST.CDS.4702) and (uncultured_Blautia_sp_ERR1022314.RAST.CDS.1689 or uncultured_Blautia_sp_ERR1022314.RAST.CDS.6103) and (uncultured_Blautia_sp_ERR1022314.RAST.CDS.6396 or uncultured_Blautia_sp_ERR1022314.RAST.CDS.1641) and (uncultured_Blautia_sp_ERR1022314.RAST.CDS.4706 or uncultured_Blautia_sp_ERR1022314.RAST.CDS.1374) and (uncultured_Blautia_sp_ERR1022314.RAST.CDS.378 or uncultured_Blautia_sp_ERR1022314.RAST.CDS.5019) and (uncultured_Blautia_sp_ERR1022314.RAST.CDS.6622 or uncultured_Blautia_sp_ERR1022314.RAST.CDS.648) and (uncultured_Blautia_sp_ERR1022314.RAST.CDS.5077 or uncultured_Blautia_sp_ERR1022314.RAST.CDS.526) and (uncultured_Blautia_sp_ERR1022314.RAST.CDS.1365 or uncultured_Blautia_sp_ERR1022314.RAST.CDS.4698)) or (uncultured_Blautia_sp_ERR1022314.RAST.CDS.2222 or uncultured_Blautia_sp_ERR1022314.RAST.CDS.6031) or (uncultured_Blautia_sp_ERR1022314.RAST.CDS.6936 or uncultured_Blautia_sp_ERR1022314.RAST.CDS.4355)

4. RNA transcription (rtranscription)
   -> RNA transcription  (cytosol)
   Genes: (uncultured_Blautia_sp_ERR1022314.RAST.CDS.1657 or uncultured_Blautia_sp_ERR1022314.RAST.CDS.5660) and (uncultured_Blautia_sp_ERR1022314.RAST.CDS.741 or uncultured_Blautia_sp_ERR1022314.RAST.CDS.6613) and (uncultured_Blautia_sp_ERR1022314.RAST.CDS.6851 or uncultured_Blautia_sp_ERR1022314.RAST.CDS.3801) and (uncultured_Blautia_sp_ERR1022314.RAST.CDS.4721 or uncultured_Blautia_sp_ERR1022314.RAST.CDS.1521) and (uncultured_Blautia_sp_ERR1022314.RAST.CDS.4349 or uncultured_Blautia_sp_ERR1022314.RAST.CDS.4348 or uncultured_Blautia_sp_ERR1022314.RAST.CDS.1892 or uncultured_Blautia_sp_ERR1022314.RAST.CDS.1891) and uncultured_Blautia_sp_ERR1022314.RAST.CDS.6404 and (uncultured_Blautia_sp_ERR1022314.RAST.CDS.6758 or uncultured_Blautia_sp_ERR1022314.RAST.CDS.6) and (uncultured_Blautia_sp_ERR1022314.RAST.CDS.1891 or uncultured_Blautia_sp_ERR1022314.RAST.CDS.4348 or uncultured_Blautia_sp_ERR1022314.RAST.CDS.1892 or uncultured_Blautia_sp_ERR1022314.RAST.CDS.4349)

Boundary reactions, cytosol, leaves the system: Hydroquinone; Ubiquinol-8; teichuronic acid (GlcA + GalNac, 45 repeating unit).

Boundary reactions, cytosol, both ways: 4,5-dihydroxy-2,3-pentanedione; Produced biomass; Peptidoglycan polymer (n-1 subunits).

Boundary reactions, extracellular space, both ways: 1,2-Diacyl-sn-glycerol (dioctadecanoyl, n-C18:0); 2-Dehydro-3-deoxy-D-gluconate; L-cysteate(1-); Acetate; Acetaldehyde; N-acetyl-D-glucosamine; Adenosylcobalamin; D-alanine; L-alanine; D-Alanyl-D-alanine; L-alanyl-L-aspartate; L-alanyl-L-glutamine; L-alanyl-L-glutamate; L-alanylglycine; L-alanyl-L-histidine; L-alanyl-L-leucine; L-alanyl-L-threonine; Allantoin; S-Adenosyl-L-methionine; L-arabinose; Arbutin; L-arginine; L-aspartate; (R)-3-hydroxybutyrate; Biotin; butanesulfonate; calcium(2+); Cob(I)alamin; Cob(II)alamin; Cadmium; cellobiose; L-cysteinylglycine; Chloride; Carbon dioxide; Co2+; chromate; cytosine; Cu2+; 2-deoxy-D-ribose; Ethanolamine; ethanesulfonate; Ethanol; Fe2+; Fe3+; Folate; Formate; D-Fructose; Fumarate; D-Galactose; galactitol; D-Glucosamine; D-glucose; L-glutamate; Glycine; Glycyl-L-asparagine; Glycyl-L-aspartate; glycine betaine; Gly-Cys; Glycyl-L-glutamine; Glycyl-L-glutamate; Glycylleucine; Glycyl-L-methionine; Glycylphenylalanine; Glycylproline; Glycyl-L-tyrosine; proton; Water; hexanesulfonate; Hg2+; L-isoleucine; Isethionic acid; potassium; D-lactate; L-leucine; L-lysine; Maltose; Maltohexaose; maltotriose; D-Mannose; D-Methionine; L-methionine; L-methionyl-L-alanine; L-methionine-R-sulfoxide; L-Methionine Sulfoxide; magnesium; Mn2+; D-Mannitol; 3-(n-Morpholino)Propanesulfonic Acid; methanesulfonate; Sodium; Nicotinate; Ammonium; nickel; O2; Ornithine; oxalate(2-); Lead; L-phenylalanine; Protoheme; hydrogenphosphate; (R)-Pantothenate; Phosphonate; L-proline; Putrescine; Pyridoxal; D-ribose; Riboflavin; Salicin; D-glucitol; sulfate; Spermidine; Succinate; Sucrose; sulfoacetate; Taurine; Thiamin; Trehalose; L-tryptophan; uracil; L-valine; Xanthine; Zinc.

Genes: uncultured_Blautia_sp_ERR1022314.RAST.CDS.3802, uncultured_Blautia_sp_ERR1022314.RAST.CDS.6850, uncultured_Blautia_sp_ERR1022314.RAST.CDS.2583, uncultured_Blautia_sp_ERR1022314.RAST.CDS.6555, uncultured_Blautia_sp_ERR1022314.RAST.CDS.4961, uncultured_Blautia_sp_ERR1022314.RAST.CDS.2011, uncultured_Blautia_sp_ERR1022314.RAST.CDS.4504, uncultured_Blautia_sp_ERR1022314.RAST.CDS.1984, uncultured_Blautia_sp_ERR1022314.RAST.CDS.3611, uncultured_Blautia_sp_ERR1022314.RAST.CDS.3083, uncultured_Blautia_sp_ERR1022314.RAST.CDS.6104, uncultured_Blautia_sp_ERR1022314.RAST.CDS.1690, uncultured_Blautia_sp_ERR1022314.RAST.CDS.4170, uncultured_Blautia_sp_ERR1022314.RAST.CDS.2012, uncultured_Blautia_sp_ERR1022314.RAST.CDS.4960, uncultured_Blautia_sp_ERR1022314.RAST.CDS.5687, uncultured_Blautia_sp_ERR1022314.RAST.CDS.1669, uncultured_Blautia_sp_ERR1022314.RAST.CDS.2027, uncultured_Blautia_sp_ERR1022314.RAST.CDS.4100, uncultured_Blautia_sp_ERR1022314.RAST.CDS.2831, uncultured_Blautia_sp_ERR1022314.RAST.CDS.5663, uncultured_Blautia_sp_ERR1022314.RAST.CDS.1660, uncultured_Blautia_sp_ERR1022314.RAST.CDS.5664, uncultured_Blautia_sp_ERR1022314.RAST.CDS.1662, uncultured_Blautia_sp_ERR1022314.RAST.CDS.1668, uncultured_Blautia_sp_ERR1022314.RAST.CDS.5686, uncultured_Blautia_sp_ERR1022314.RAST.CDS.367, uncultured_Blautia_sp_ERR1022314.RAST.CDS.4424, uncultured_Blautia_sp_ERR1022314.RAST.CDS.1787, uncultured_Blautia_sp_ERR1022314.RAST.CDS.2754, uncultured_Blautia_sp_ERR1022314.RAST.CDS.1871, uncultured_Blautia_sp_ERR1022314.RAST.CDS.3920, uncultured_Blautia_sp_ERR1022314.RAST.CDS.6036, uncultured_Blautia_sp_ERR1022314.RAST.CDS.835, uncultured_Blautia_sp_ERR1022314.RAST.CDS.6759, uncultured_Blautia_sp_ERR1022314.RAST.CDS.1813, uncultured_Blautia_sp_ERR1022314.RAST.CDS.1417, uncultured_Blautia_sp_ERR1022314.RAST.CDS.3507, uncultured_Blautia_sp_ERR1022314.RAST.CDS.5200, uncultured_Blautia_sp_ERR1022314.RAST.CDS.604, uncultured_Blautia_sp_ERR1022314.RAST.CDS.5225, uncultured_Blautia_sp_ERR1022314.RAST.CDS.3092, uncultured_Blautia_sp_ERR1022314.RAST.CDS.5682, uncultured_Blautia_sp_ERR1022314.RAST.CDS.923, uncultured_Blautia_sp_ERR1022314.RAST.CDS.6933, uncultured_Blautia_sp_ERR1022314.RAST.CDS.4350, uncultured_Blautia_sp_ERR1022314.RAST.CDS.6294, uncultured_Blautia_sp_ERR1022314.RAST.CDS.219, uncultured_Blautia_sp_ERR1022314.RAST.CDS.4707, uncultured_Blautia_sp_ERR1022314.RAST.CDS.1375, uncultured_Blautia_sp_ERR1022314.RAST.CDS.4038, uncultured_Blautia_sp_ERR1022314.RAST.CDS.614, uncultured_Blautia_sp_ERR1022314.RAST.CDS.1519, uncultured_Blautia_sp_ERR1022314.RAST.CDS.3890, uncultured_Blautia_sp_ERR1022314.RAST.CDS.3279, uncultured_Blautia_sp_ERR1022314.RAST.CDS.3136, uncultured_Blautia_sp_ERR1022314.RAST.CDS.1077, uncultured_Blautia_sp_ERR1022314.RAST.CDS.4696, uncultured_Blautia_sp_ERR1022314.RAST.CDS.1363, uncultured_Blautia_sp_ERR1022314.RAST.CDS.1362, uncultured_Blautia_sp_ERR1022314.RAST.CDS.4695, uncultured_Blautia_sp_ERR1022314.RAST.CDS.1833, uncultured_Blautia_sp_ERR1022314.RAST.CDS.4956, uncultured_Blautia_sp_ERR1022314.RAST.CDS.4718, uncultured_Blautia_sp_ERR1022314.RAST.CDS.1522, uncultured_Blautia_sp_ERR1022314.RAST.CDS.4722, uncultured_Blautia_sp_ERR1022314.RAST.CDS.5609, uncultured_Blautia_sp_ERR1022314.RAST.CDS.1619, uncultured_Blautia_sp_ERR1022314.RAST.CDS.4351, uncultured_Blautia_sp_ERR1022314.RAST.CDS.6934, uncultured_Blautia_sp_ERR1022314.RAST.CDS.4692, uncultured_Blautia_sp_ERR1022314.RAST.CDS.1359, uncultured_Blautia_sp_ERR1022314.RAST.CDS.2409, uncultured_Blautia_sp_ERR1022314.RAST.CDS.5232, uncultured_Blautia_sp_ERR1022314.RAST.CDS.524, uncultured_Blautia_sp_ERR1022314.RAST.CDS.5079, uncultured_Blautia_sp_ERR1022314.RAST.CDS.5642, uncultured_Blautia_sp_ERR1022314.RAST.CDS.1634, uncultured_Blautia_sp_ERR1022314.RAST.CDS.1520, uncultured_Blautia_sp_ERR1022314.RAST.CDS.4720, uncultured_Blautia_sp_ERR1022314.RAST.CDS.4704, uncultured_Blautia_sp_ERR1022314.RAST.CDS.1371, uncultured_Blautia_sp_ERR1022314.RAST.CDS.6781, uncultured_Blautia_sp_ERR1022314.RAST.CDS.2611, uncultured_Blautia_sp_ERR1022314.RAST.CDS.2224, uncultured_Blautia_sp_ERR1022314.RAST.CDS.6091, uncultured_Blautia_sp_ERR1022314.RAST.CDS.1100, uncultured_Blautia_sp_ERR1022314.RAST.CDS.4532, uncultured_Blautia_sp_ERR1022314.RAST.CDS.2044, uncultured_Blautia_sp_ERR1022314.RAST.CDS.4954, uncultured_Blautia_sp_ERR1022314.RAST.CDS.2720, uncultured_Blautia_sp_ERR1022314.RAST.CDS.1958, uncultured_Blautia_sp_ERR1022314.RAST.CDS.1376, uncultured_Blautia_sp_ERR1022314.RAST.CDS.4708, uncultured_Blautia_sp_ERR1022314.RAST.CDS.4690, uncultured_Blautia_sp_ERR1022314.RAST.CDS.1357, uncultured_Blautia_sp_ERR1022314.RAST.CDS.6776, uncultured_Blautia_sp_ERR1022314.RAST.CDS.6979, uncultured_Blautia_sp_ERR1022314.RAST.CDS.1888, uncultured_Blautia_sp_ERR1022314.RAST.CDS.4335, uncultured_Blautia_sp_ERR1022314.RAST.CDS.4709, uncultured_Blautia_sp_ERR1022314.RAST.CDS.1377, uncultured_Blautia_sp_ERR1022314.RAST.CDS.4694, uncultured_Blautia_sp_ERR1022314.RAST.CDS.1361, uncultured_Blautia_sp_ERR1022314.RAST.CDS.1370, uncultured_Blautia_sp_ERR1022314.RAST.CDS.4703, uncultured_Blautia_sp_ERR1022314.RAST.CDS.1697, uncultured_Blautia_sp_ERR1022314.RAST.CDS.4099, uncultured_Blautia_sp_ERR1022314.RAST.CDS.4334, uncultured_Blautia_sp_ERR1022314.RAST.CDS.1887, uncultured_Blautia_sp_ERR1022314.RAST.CDS.3202, uncultured_Blautia_sp_ERR1022314.RAST.CDS.380, uncultured_Blautia_sp_ERR1022314.RAST.CDS.4705, uncultured_Blautia_sp_ERR1022314.RAST.CDS.1373, uncultured_Blautia_sp_ERR1022314.RAST.CDS.5738, uncultured_Blautia_sp_ERR1022314.RAST.CDS.1545, uncultured_Blautia_sp_ERR1022314.RAST.CDS.4660, uncultured_Blautia_sp_ERR1022314.RAST.CDS.1929, uncultured_Blautia_sp_ERR1022314.RAST.CDS.4701, uncultured_Blautia_sp_ERR1022314.RAST.CDS.1368, uncultured_Blautia_sp_ERR1022314.RAST.CDS.4697, uncultured_Blautia_sp_ERR1022314.RAST.CDS.1364, uncultured_Blautia_sp_ERR1022314.RAST.CDS.4700, uncultured_Blautia_sp_ERR1022314.RAST.CDS.1367, uncultured_Blautia_sp_ERR1022314.RAST.CDS.6939, uncultured_Blautia_sp_ERR1022314.RAST.CDS.4358, uncultured_Blautia_sp_ERR1022314.RAST.CDS.1875, uncultured_Blautia_sp_ERR1022314.RAST.CDS.4411, uncultured_Blautia_sp_ERR1022314.RAST.CDS.4710, uncultured_Blautia_sp_ERR1022314.RAST.CDS.1378, uncultured_Blautia_sp_ERR1022314.RAST.CDS.4693, uncultured_Blautia_sp_ERR1022314.RAST.CDS.1360, uncultured_Blautia_sp_ERR1022314.RAST.CDS.2015, uncultured_Blautia_sp_ERR1022314.RAST.CDS.6021, uncultured_Blautia_sp_ERR1022314.RAST.CDS.613, uncultured_Blautia_sp_ERR1022314.RAST.CDS.4037, uncultured_Blautia_sp_ERR1022314.RAST.CDS.6397, uncultured_Blautia_sp_ERR1022314.RAST.CDS.1644, uncultured_Blautia_sp_ERR1022314.RAST.CDS.3135, uncultured_Blautia_sp_ERR1022314.RAST.CDS.1078, uncultured_Blautia_sp_ERR1022314.RAST.CDS.4699, uncultured_Blautia_sp_ERR1022314.RAST.CDS.1366, uncultured_Blautia_sp_ERR1022314.RAST.CDS.1358, uncultured_Blautia_sp_ERR1022314.RAST.CDS.4691, uncultured_Blautia_sp_ERR1022314.RAST.CDS.4354, uncultured_Blautia_sp_ERR1022314.RAST.CDS.6935, uncultured_Blautia_sp_ERR1022314.RAST.CDS.1518, uncultured_Blautia_sp_ERR1022314.RAST.CDS.4719, uncultured_Blautia_sp_ERR1022314.RAST.CDS.5661, uncultured_Blautia_sp_ERR1022314.RAST.CDS.1658, uncultured_Blautia_sp_ERR1022314.RAST.CDS.1691, uncultured_Blautia_sp_ERR1022314.RAST.CDS.6105, uncultured_Blautia_sp_ERR1022314.RAST.CDS.1982, uncultured_Blautia_sp_ERR1022314.RAST.CDS.4506, uncultured_Blautia_sp_ERR1022314.RAST.CDS.1700, uncultured_Blautia_sp_ERR1022314.RAST.CDS.5247, uncultured_Blautia_sp_ERR1022314.RAST.CDS.3158, uncultured_Blautia_sp_ERR1022314.RAST.CDS.1831, uncultured_Blautia_sp_ERR1022314.RAST.CDS.4955, uncultured_Blautia_sp_ERR1022314.RAST.CDS.2035, uncultured_Blautia_sp_ERR1022314.RAST.CDS.4533, uncultured_Blautia_sp_ERR1022314.RAST.CDS.1101, uncultured_Blautia_sp_ERR1022314.RAST.CDS.6752, uncultured_Blautia_sp_ERR1022314.RAST.CDS.2573, uncultured_Blautia_sp_ERR1022314.RAST.CDS.3865, uncultured_Blautia_sp_ERR1022314.RAST.CDS.2480, uncultured_Blautia_sp_ERR1022314.RAST.CDS.1369, uncultured_Blautia_sp_ERR1022314.RAST.CDS.4702, uncultured_Blautia_sp_ERR1022314.RAST.CDS.1689, uncultured_Blautia_sp_ERR1022314.RAST.CDS.6103, uncultured_Blautia_sp_ERR1022314.RAST.CDS.6396, uncultured_Blautia_sp_ERR1022314.RAST.CDS.1641, uncultured_Blautia_sp_ERR1022314.RAST.CDS.4706, uncultured_Blautia_sp_ERR1022314.RAST.CDS.1374, uncultured_Blautia_sp_ERR1022314.RAST.CDS.378, uncultured_Blautia_sp_ERR1022314.RAST.CDS.5019, uncultured_Blautia_sp_ERR1022314.RAST.CDS.6622, uncultured_Blautia_sp_ERR1022314.RAST.CDS.648, uncultured_Blautia_sp_ERR1022314.RAST.CDS.5077, uncultured_Blautia_sp_ERR1022314.RAST.CDS.526, uncultured_Blautia_sp_ERR1022314.RAST.CDS.1365, uncultured_Blautia_sp_ERR1022314.RAST.CDS.4698, uncultured_Blautia_sp_ERR1022314.RAST.CDS.2222, uncultured_Blautia_sp_ERR1022314.RAST.CDS.6031, uncultured_Blautia_sp_ERR1022314.RAST.CDS.6936, uncultured_Blautia_sp_ERR1022314.RAST.CDS.4355, uncultured_Blautia_sp_ERR1022314.RAST.CDS.1657, uncultured_Blautia_sp_ERR1022314.RAST.CDS.5660, uncultured_Blautia_sp_ERR1022314.RAST.CDS.741, uncultured_Blautia_sp_ERR1022314.RAST.CDS.6613, uncultured_Blautia_sp_ERR1022314.RAST.CDS.6851, uncultured_Blautia_sp_ERR1022314.RAST.CDS.3801, uncultured_Blautia_sp_ERR1022314.RAST.CDS.4721, uncultured_Blautia_sp_ERR1022314.RAST.CDS.1521, uncultured_Blautia_sp_ERR1022314.RAST.CDS.4349, uncultured_Blautia_sp_ERR1022314.RAST.CDS.4348, uncultured_Blautia_sp_ERR1022314.RAST.CDS.1892, uncultured_Blautia_sp_ERR1022314.RAST.CDS.1891, uncultured_Blautia_sp_ERR1022314.RAST.CDS.6404, uncultured_Blautia_sp_ERR1022314.RAST.CDS.6758, uncultured_Blautia_sp_ERR1022314.RAST.CDS.6